Glycolysis in Halothiobacillus neapolitanus c2

Class: Carbohydrate degradation. Proteins placed by automatic annotation (unreviewed entries).

Sub-pathway: D-glyceraldehyde 3-phosphate and glycerone phosphate from D-glucose
Step 2 of 4: glucose-6-phosphate isomerase (EC 5.3.1.9). Genes: pgi (Hneap_0995, D0KZF8)
  alpha-D-glucose 6-phosphate = beta-D-fructose 6-phosphate [RHEA:11816]
Step 3 of 4: diphosphate--fructose-6-phosphate 1-phosphotransferase (EC 2.7.1.90). Genes: pfp (Hneap_1858, D0L1V7)
  beta-D-fructose 6-phosphate + diphosphate = beta-D-fructose 1,6-bisphosphate + phosphate + H(+) [RHEA:13613]
Step 4 of 4: fructose-bisphosphate aldolase (EC 4.1.2.13). Genes: Hneap_0405 (D0KXT9)
  beta-D-fructose 1,6-bisphosphate = D-glyceraldehyde 3-phosphate + dihydroxyacetone phosphate [RHEA:14729]

Sub-pathway: D-glyceraldehyde 3-phosphate from glycerone phosphate
Step 1 of 1: triose-phosphate isomerase (EC 5.3.1.1). Genes: tpiA (Hneap_1966, D0KVF8)
  D-glyceraldehyde 3-phosphate = dihydroxyacetone phosphate [RHEA:18585]

Sub-pathway: pyruvate from D-glyceraldehyde 3-phosphate
Step 2 of 5: phosphoglycerate kinase (EC 2.7.2.3). Genes: pgk (Hneap_0407, D0KXU1)
  (2R)-3-phosphoglycerate + ATP = (2R)-3-phospho-glyceroyl phosphate + ADP [RHEA:14801]
Step 3 of 5: phosphoglycerate mutase (2,3-diphosphoglycerate-dependent) (EC 5.4.2.11); phosphoglycerate mutase (2,3-diphosphoglycerate-independent) (EC 5.4.2.12). Genes: gpmI (Hneap_0120, D0KWI7)
  (2R)-2-phosphoglycerate = (2R)-3-phosphoglycerate [RHEA:15901]
Step 4 of 5: phosphopyruvate hydratase (EC 4.2.1.11). Genes: eno (Hneap_0664, D0KYJ3), eno (Hneap_0970, D0KZD5)
  (2R)-2-phosphoglycerate = phosphoenolpyruvate + H2O [RHEA:10164]
Step 5 of 5: pyruvate kinase (EC 2.7.1.40). Genes: Hneap_0406 (D0KXU0)
  pyruvate + ATP = phosphoenolpyruvate + ADP + H(+) [RHEA:18157]
